Organism: Malus domestica
Source: MdomesticaCyc enzyme list, placed on PMN pathways by enzyme name (computationally predicted pathway/genome database)

Reaction steps:
1. ATP + 4-amino-2-methyl-5-pyrimidinemethanol => H+ + ADP + 4-amino-2-methyl-5-(phosphooxymethyl)pyrimidine (EC 2.7.1.49)
   enzyme: hydroxymethylpyrimidine kinase, encoded by MD08G1236400, MD15G1428300, MD15G1428400
2. 4-amino-2-methyl-5-(phosphooxymethyl)pyrimidine + ATP => 4-amino-2-methyl-5-(diphosphooxymethyl)pyrimidine + ADP (EC 2.7.4.7)
   enzyme: phosphomethylpyrimidine kinase, encoded by MD08G1236400, MD15G1428300, MD15G1428400

Genes (3): MD08G1236400, MD15G1428300, MD15G1428400

Pathway name: hydroxymethylpyrimidine salvage

Identifier: PWY-6910
Synonyms: HMP salvage
Pathway class: Thiamine Diphosphate Salvage
Linked pathways: 4-amino-2-methyl-5-(diphosphooxymethyl)pyrimidine -> hydroxymethylpyrimidine salvage -> 4-amino-2-methyl-5-diphosphomethylpyrimidine biosynthesis
Evidence in the reference record: experimental

Summary (from the reference record of this pathway):
General Background Thiamin diphosphate, also known as vitamin B1, is known to play a fundamental role in energy metabolism. It is an essential cofactor for a variety of enzymes such as transketolase, pyruvate dehydrogenase, pyruvate decarboxylase, and α-ketoglutarate dehydrogenase [PMID 15326535]. Its discovery followed from the original early research on the anti-beriberi factor found in rice bran. Beriberi, a neurological disease, was particularly prevalent in Asia, where the refining of rice resulted in the removal of the thiamin-containing husk. Thiamin is synthesized de novo by microorganisms, plants and some lower eukaryotes (e.g. Plasmodium), but not by higher eukaryotes, which must obtain it through their diet. About This Pathway Since the de novo biosynthesis of thiamin diphosphate is a very complex process, many organisms possess various salvage pathways thart enable them to rescue thiamin fragments obtained from the environment. This pathway describes the salvage of hydroxymethylpyrimidine (HMP), a degradation product of thiamin that can be generated by thiaminase enzymes. The salvaged HMP is phosphorylated to form 4-amino-2-methyl-5-diphosphomethylpyrimidine, which is incorporated into the de novo thiamin biosynthetic pathway [PMID 18054064]. In most cases the salvage reaction is catalyzed by the biosynthetic enzyme that catalyzes the following reaction, which is part of the de novo pathway.
